Organism: Vigna angularis var. angularis. Proteins placed by automatic annotation (unreviewed entries).

Sub-pathway: AMP from adenine
Step 1 of 1: adenine phosphoribosyltransferase (EC 2.4.2.7). Genes: Vigan.02G051900 (VIGAN_02051900, A0A0S3RB87), Vigan.02G079700 (VIGAN_02079700, A0A0S3RC57), Vigan.03G235300 (VIGAN_03235300, A0A0S3RPK0), Vigan.10G206300 (VIGAN_10206300, A0A0S3T6I9)
  AMP + diphosphate = 5-phospho-alpha-D-ribose 1-diphosphate + adenine [RHEA:16609]

Sub-pathway: AMP from adenosine
Step 1 of 1: adenosine kinase (EC 2.7.1.20). Genes: Vigan.04G330000 (VIGAN_04330000, A0A0S3RYP1), Vigan.08G258900 (VIGAN_08258900, A0A0S3SSI7)
  adenosine + ATP = AMP + ADP + H(+) [RHEA:20824]

Pathway: AMP biosynthesis via salvage pathway (purine metabolism) in Vigna angularis var. angularis.
